Purine nucleoside salvage in Rhodococcus xishaensis

Class: Purine metabolism. Proteins placed by automatic annotation (unreviewed entries).

Member: purine-nucleoside phosphorylase (EC 2.4.2.1). Genes: EGT50_00725 (A0A438B494)
  a purine 2'-deoxy-D-ribonucleoside + phosphate = a purine nucleobase + 2-deoxy-alpha-D-ribose 1-phosphate [RHEA:36431]
